Isoleucine, leucine, valine biosynthesis in Parashewanella tropica MEBiC05444

Genome GCF_004358445.1 (Gammaproteobacteria); 10 of 11 orthologous groups present.

- IlvA, Threonine deaminase (COG1171; EC 4.3.1.19): E2H97_RS11475 (WP_133407266.1, 310 aa), E2H97_RS12705 (WP_133407478.1, 419 aa)
- IlvB, Acetolactate synthase large subunit (COG0028; EC 2.2.1.6): E2H97_RS12075 (WP_170308297.1, 603 aa), E2H97_RS12690 (WP_218938216.1, 577 aa)
- IlvH, Acetolactate synthase small subunit (COG0440; EC 2.2.1.6): E2H97_RS12695 (WP_133407476.1, 175 aa)
- IlvC, Ketol-acid reductoisomerase (COG0059; EC 1.1.1.86): E2H97_RS12700 (WP_133407477.1, 491 aa)
- IlvD, Dihydroxyacid dehydratase (COG0129; EC 4.2.1.9): E2H97_RS11790 (WP_133407326.1, 608 aa), E2H97_RS12685 (WP_133407475.1, 559 aa)
- LeuA, Isopropylmalate synthase (COG0119; EC 2.3.3.13): E2H97_RS07355 (WP_133406549.1, 294 aa), E2H97_RS13600 (WP_133407637.1, 523 aa)
- LeuC, 3-isopropylmalate dehydratase large subunit (COG0065; EC 4.2.1.33): E2H97_RS13590 (WP_133407635.1, 469 aa)
- LeuD, 3-isopropylmalate dehydratase small subunit (COG0066; EC 4.2.1.33): E2H97_RS13585 (WP_218938218.1, 198 aa)
- IlvE, Branched-chain amino acid aminotransferase (COG0115; EC 2.6.1.42): E2H97_RS04835 (WP_133406091.1, 308 aa), E2H97_RS10560 (WP_133407105.1, 282 aa), E2H97_RS15660 (WP_133408001.1, 363 aa)
- TyrB, Aromatic amino acid transferase (COG1448; EC 2.6.1.57): E2H97_RS08310 (WP_133406709.1, 396 aa), E2H97_RS11985 (WP_133407359.1, 397 aa)
Not found in this genome: AspB (COG0436)
